tetrapyrrole biosynthesis I (from glutamate)

Organism: Cannabis sativa Purple Kush
Source: Csativa_pkCyc enzyme list, placed on PMN pathways by enzyme name (computationally predicted pathway/genome database)

Identifier: PWY-5188
Pathway class: Tetrapyrrole Biosynthesis
Part of: superpathay of heme b biosynthesis from glutamate
Linked pathways: uroporphyrinogen-III -> heme b biosynthesis II (oxygen-independent) -> siroheme biosynthesis
Evidence in the reference record: experimental

Summary (from the reference record of this pathway):
Tetrapyrroles are compounds whose molecules have four rings of the pyrrole type, generally linked together by single-atom bridges between the alpha positions of the five-membered pyrrole rings. Tetrapyrroles function as a metal-binding cofactor in many important enzymes, proteins and pigments, such as heme, chlorophyll, cobalamine (vitamin B12), siroheme, and cofator F430. The biosynthesis of all of these cofactors start in a similar manner, with the production of the intermediate uroporphyrinogen-III. This intermediate is an important branch point: its methylation directs it toward siroheme, cobalamin or cofactor F430 synthesis, while decarboxylation directs it toward the synthesis of heme and chlorophyll [PMID 14633982]. The tetrapyrrole biosynthetic pathway shown here, which starts with glutamate, is found in plants, many bacteria (including Escherichia coli), and the archaea. The bisynthetic pathway proceed proceed through the important intermediate uroporphyrinogen-III, which is a major branch point that leads to biosynthesis of different tetrapyrrole compounds.

Steps:
1. a tRNAglu + L-glutamate + ATP => an L-glutamyl-[tRNAGlu] + diphosphate + AMP (EC 6.1.1.17; GLURS-RXN)
   no enzyme is linked to this step in the database
2. an L-glutamyl-[tRNAGlu] + NADPH + H+ => (S)-4-amino-5-oxopentanoate + NADP+ + a tRNAglu (EC 1.2.1.70; GLUTRNAREDUCT-RXN)
   enzyme: glutamyl-tRNA reductase, encoded by PK11879.1, PK15313.1
3. (S)-4-amino-5-oxopentanoate => 5-aminolevulinate (EC 5.4.3.8; GSAAMINOTRANS-RXN)
   enzyme: glutamate-1-semialdehyde aminotransferase, encoded by PK01734.1
4. 2 5-aminolevulinate => H+ + 2 H2O + porphobilinogen (EC 4.2.1.24; PORPHOBILSYNTH-RXN)
   enzyme: porphobilinogen synthase, encoded by PK28215.1, PK29459.1
5. 4 porphobilinogen + H2O => preuroporphyrinogen + 4 ammonium (EC 2.5.1.61; OHMETHYLBILANESYN-RXN)
   enzyme: hydroxymethylbilane synthase, encoded by PK27350.1
6. preuroporphyrinogen => uroporphyrinogen-III + H2O (EC 4.2.1.75; UROGENIIISYN-RXN)
   enzyme: uroporphyrinogen-III synthase, encoded by PK04281.1

Genes (7): PK11879.1, PK15313.1, PK01734.1, PK28215.1, PK29459.1, PK27350.1, PK04281.1
